Isopentenyl diphosphate biosynthesis via mevalonate pathway in Metarhizium album ARSEF 1941

Class: Isoprenoid biosynthesis. Proteins placed by automatic annotation (unreviewed entries).

Sub-pathway: isopentenyl diphosphate from (R)-mevalonate
Step 1 of 3: mevalonate kinase (EC 2.7.1.36). Genes: MAM_06478 (A0A0B2WQ62)
  (R)-mevalonate + ATP = (R)-5-phosphomevalonate + ADP + H(+) [RHEA:17065]
Step 2 of 3: phosphomevalonate kinase (EC 2.7.4.2). Genes: MAM_03859 (A0A0B2WVK5)
  (R)-5-phosphomevalonate + ATP = (R)-5-diphosphomevalonate + ADP [RHEA:16341]
Step 3 of 3: diphosphomevalonate decarboxylase (EC 4.1.1.33). Genes: MAM_08417 (A0A0B2WL31)
  (R)-5-diphosphomevalonate + ATP = isopentenyl diphosphate + ADP + CO2 + phosphate [RHEA:23732]
